Sphingolipid metabolism in Dicrurus megarhynchus

Class: Lipid metabolism. Proteins placed by automatic annotation (unreviewed entries).

Member: sphingomyelin phosphodiesterase (EC 3.1.4.12). Genes: Smpd3 (DICMEG_R01677, A0A7K9ZCV1)
  a sphingomyelin + H2O = phosphocholine + an N-acylsphing-4-enine + H(+) [RHEA:19253]
  an N-(acyl)-sphingosylphosphocholine + H2O = an N-acyl-sphingoid base + phosphocholine + H(+) [RHEA:45300]
  1-O-octadecyl-sn-glycero-3-phosphocholine + H2O = 1-O-octadecyl-sn-glycerol + phosphocholine + H(+) [RHEA:39923]
  a sphingosylphosphocholine + H2O = a sphingoid base + phosphocholine + H(+) [RHEA:45296]
  1-hexadecanoyl-sn-glycero-3-phosphocholine + H2O = 1-hexadecanoyl-sn-glycerol + phosphocholine + H(+) [RHEA:41119]
  N-(hexadecanoyl)-sphing-4-enine-1-phosphocholine + H2O = N-hexadecanoylsphing-4-enine + phosphocholine + H(+) [RHEA:45644]
  N-(15Z-tetracosenoyl)sphing-4-enine-1-phosphocholine + H2O = N-(15Z-tetracosenoyl)-sphing-4-enine + phosphocholine + H(+) [RHEA:45320]
  N-(tetracosanoyl)-sphing-4-enine-1-phosphocholine + H2O = N-tetracosanoyl-sphing-4-enine + phosphocholine + H(+) [RHEA:45324]
Member: ceramidase (EC 3.5.1.23). Genes: Acer1 (DICMEG_R00917, A0A7K9Z5R5), Acer2 (DICMEG_R11839, A0A7K9ZS02), Acer3 (DICMEG_R11451, A0A7L0A6U5)
  an N-acylsphing-4-enine + H2O = sphing-4-enine + a fatty acid [RHEA:20856]
  N-(9Z-octadecenoyl)-sphing-4-enine + H2O = sphing-4-enine + (9Z)-octadecenoate [RHEA:41299]
  an N-acylsphinganine + H2O = sphinganine + a fatty acid [RHEA:33551]
Member. Genes: Cers1 (DICMEG_R07002, A0A7K9Z438), Cers4 (DICMEG_R13464, A0A7K9Z8K0), Cers5 (DICMEG_R14711, A0A7L0A3X4), Cers6 (DICMEG_R08052, A0A7L0A5A7), Cers2 (DICMEG_R02537, A0A7L0A7Q4)
  sphinganine + octadecanoyl-CoA = N-(octadecanoyl)-sphinganine + CoA + H(+) [RHEA:36547]
Member. Genes: Ugcg (DICMEG_R06000, A0A7K9ZA92)
  UDP-alpha-D-xylose + an N-acylsphing-4-enine = a beta-D-xylosyl-(1<->1')-N-acylsphing-4-enine + UDP + H(+) [RHEA:70243]
  N-(9Z-octadecenoyl)-sphing-4-enine + UDP-alpha-D-xylose = beta-D-xylosyl-(1<->1')-N-(9Z-octadecenoyl)-sphing-4-enine + UDP + H(+) [RHEA:70247]
Other members. Genes: Sptssb_0 (DICMEG_R02925, A0A7L0A015), Sptssb_1 (DICMEG_R14867, A0A7L0A075)
